Pathway: Carbon fixation pathways in prokaryotes - Nitrosomonas communis
KEGG pathway nco00720
Organism: Nitrosomonas communis (Prokaryotes > Bacteria > Betaproteobacteria > Nitrosomonas)
The steps and any description are KEGG's general ones. This genome's genes are matched to them by orthology.
Class: Metabolism > Energy metabolism

[Reductive citrate cycle (Arnon-Buchanan cycle) (module M00173, partly present)]
1. Acetyl-CoA => Pyruvate. Reaction R01196 or R10866. No gene is listed for this step.
2. Pyruvate => Phosphoenolpyruvate. ATP + Pyruvate + H2O <=> AMP + Phosphoenolpyruvate + Orthophosphate (R00199, EC 2.7.9.2). Catalysed by pyruvate, water dikinase: AAW31_15130.
3. Phosphoenolpyruvate => Oxaloacetate. Orthophosphate + Oxaloacetate <=> H2O + Phosphoenolpyruvate + CO2 (R00345, EC 4.1.1.31). Catalysed by phosphoenolpyruvate carboxylase: AAW31_09190.
4. Oxaloacetate => (S)-Malate. (S)-Malate + NAD+ <=> Oxaloacetate + NADH + H+ (R00342, EC 1.1.1.37). Catalysed by malate dehydrogenase: AAW31_11350.
5. (S)-Malate <=> Fumarate. (S)-Malate <=> Fumarate + H2O (R01082, EC 4.2.1.2). Catalysed by fumarate hydratase, class II: AAW31_10905.
6. Fumarate <=> Succinate. Quinone + Succinate <=> Hydroquinone + Fumarate (R02164, EC 1.3.5.1). Catalysed by succinate dehydrogenase flavoprotein subunit: AAW31_02760; succinate dehydrogenase iron-sulfur subunit: sdhB (AAW31_16420); succinate dehydrogenase cytochrome b subunit: AAW31_02770; succinate dehydrogenase membrane anchor subunit: AAW31_02765.
7. Succinate => Succinyl-CoA. ATP + Succinate + CoA <=> ADP + Orthophosphate + Succinyl-CoA (R00405, EC 6.2.1.5). Catalysed by succinyl-CoA synthetase alpha subunit: AAW31_03265; succinyl-CoA synthetase beta subunit: sucC (AAW31_03270).
8. Succinyl-CoA => 2-Oxoglutarate. Reaction R01197. No gene is listed for this step.
9. 2-Oxoglutarate => Isocitrate. Isocitrate + NADP+ <=> 2-Oxoglutarate + CO2 + NADPH + H+ (R00267, EC 1.1.1.42). Catalysed by isocitrate dehydrogenase: AAW31_16195.
10. Isocitrate => cis-Aconitate. Isocitrate <=> cis-Aconitate + H2O (R01900, EC 4.2.1.3). Catalysed by aconitate hydratase: acnA (AAW31_13700).
11. cis-Aconitate => Citrate. Citrate <=> cis-Aconitate + H2O (R01325, EC 4.2.1.3). Catalysed by aconitate hydratase: acnA.
12. Citrate => (3S)-Citryl-CoA. Reaction R01322. No gene is listed for this step.
13. (3S)-Citryl-CoA => Oxaloacetate + Acetyl-CoA. Reaction R00354. No gene is listed for this step.

[Further reactions]
* Acetyl-CoA => Malonyl-CoA. ATP + Acetyl-CoA + HCO3- <=> ADP + Orthophosphate + Malonyl-CoA (R00742, EC 6.4.1.2). Catalysed by acetyl-CoA carboxylase, biotin carboxylase subunit: AAW31_05020; acetyl-CoA carboxylase carboxyl transferase subunit alpha: AAW31_08680; acetyl-CoA carboxylase carboxyl transferase subunit beta: AAW31_15700; acetyl-CoA carboxylase biotin carboxyl carrier protein: AAW31_05015.
* L-Malyl-CoA <=> Acetyl-CoA + Glyoxylate (R00473, EC 4.1.3.24). Catalysed by malyl-CoA/(S)-citramalyl-CoA lyase: AAW31_08285.
* Propanoyl-CoA => L-erythro-3-Methylmalyl-CoA. Propanoyl-CoA + Glyoxylate <=> L-erythro-3-Methylmalyl-CoA (R00934, EC 4.1.3.24). Catalysed by malyl-CoA/(S)-citramalyl-CoA lyase: AAW31_08285.
* (3S)-Citramalyl-CoA <=> Acetyl-CoA + Pyruvate (R00237, EC 4.1.3.25). Catalysed by malyl-CoA/(S)-citramalyl-CoA lyase: AAW31_08285.
* Acetoacetyl-CoA => Acetyl-CoA. 2 Acetyl-CoA <=> CoA + Acetoacetyl-CoA (R00238, EC 2.3.1.9). Catalysed by acetyl-CoA C-acetyltransferase: AAW31_08480.
* Formate + Tetrahydrofolate => 10-Formyltetrahydrofolate. Tetrahydrofolate + Formate + ATP <=> ADP + Orthophosphate + 10-Formyltetrahydrofolate (R00943, EC 6.3.4.3). Catalysed by formate--tetrahydrofolate ligase: AAW31_12975.
* 10-Formyltetrahydrofolate => 5,10-Methenyltetrahydrofolate. 5,10-Methenyltetrahydrofolate + H2O <=> 10-Formyltetrahydrofolate + H+ (R01655, EC 3.5.4.9). Catalysed by methylenetetrahydrofolate dehydrogenase (NADP+) / methenyltetrahydrofolate cyclohydrolase: AAW31_15030.
* 5,10-Methenyltetrahydrofolate => 5,10-Methylenetetrahydrofolate. 5,10-Methylenetetrahydrofolate + NADP+ <=> 5,10-Methenyltetrahydrofolate + NADPH (R01220, EC 1.5.1.5). Catalysed by methylenetetrahydrofolate dehydrogenase (NADP+) / methenyltetrahydrofolate cyclohydrolase: AAW31_15030.
* 5,10-Methylenetetrahydrofolate => 5-Methyltetrahydrofolate. 5-Methyltetrahydrofolate + NAD+ <=> 5,10-Methylenetetrahydrofolate + NADH + H+ (R07168, EC 1.5.1.54). Catalysed by methylenetetrahydrofolate reductase (NADH): AAW31_05745.
* Acetyl phosphate <=> Acetate. ATP + Acetate <=> ADP + Acetyl phosphate (R00315, EC 2.7.2.1). Catalysed by acetate kinase: AAW31_09390.
* Acetate => Acetyl-CoA. ATP + Acetate + CoA <=> AMP + Diphosphate + Acetyl-CoA (R00235, EC 6.2.1.1). Catalysed by acetyl-CoA synthetase: AAW31_15755.
